# Phvul.006G169600 targets

Organism: Phaseolus vulgaris
Source: PlantRegMap
Method: promoter scan with the factor's binding motif, no further support

Genes with the motif in their promoter (633):
Phvul.008G079500, Phvul.008G234500, Phvul.002G121200, Phvul.007G011000, Phvul.002G219900, Phvul.002G143300, Phvul.005G106700, Phvul.006G192400, Phvul.009G259500, Phvul.002G311300, Phvul.005G076200, Phvul.002G109300, Phvul.003G105100, Phvul.007G069600, Phvul.001G022200, Phvul.007G094300, Phvul.002G112700, Phvul.009G147800, Phvul.008G055600, Phvul.008G000900, Phvul.003G035800, Phvul.003G147500, Phvul.011G075600, Phvul.009G182700, Phvul.007G051000,
Phvul.001G134800, Phvul.003G051400, Phvul.005G079500, Phvul.004G017700, Phvul.008G249100, Phvul.003G136500, Phvul.001G128900, Phvul.009G204500, Phvul.005G171500, Phvul.011G068400, Phvul.001G199800, Phvul.007G031900, Phvul.002G303000, Phvul.003G147200, Phvul.002G017800, Phvul.008G252300, Phvul.003G256100, Phvul.009G136500, Phvul.002G207200, Phvul.009G223100, Phvul.008G257700, Phvul.004G011100, Phvul.002G117200, Phvul.003G174700, Phvul.011G209600,
Phvul.007G199300, Phvul.003G238400, Phvul.010G110000, Phvul.006G056700, Phvul.001G003100, Phvul.009G008500, Phvul.007G277900, Phvul.006G008500, Phvul.002G189300, Phvul.003G036400, Phvul.011G156000, Phvul.003G135200, Phvul.009G203000, Phvul.007G078300, Phvul.011G117700, Phvul.003G246300, Phvul.004G022900, Phvul.002G297700, Phvul.003G136600, Phvul.006G011100, Phvul.007G180700, Phvul.007G265300, Phvul.011G072800, Phvul.001G103400, Phvul.009G248200,
Phvul.008G261400, Phvul.002G120000, Phvul.004G006300, Phvul.003G228000, Phvul.006G173600, Phvul.008G045700, Phvul.010G043500, Phvul.005G168000, Phvul.001G096900, Phvul.001G003600, Phvul.007G271400, Phvul.009G200800, Phvul.011G177000, Phvul.010G059500, Phvul.008G143500, Phvul.010G051800, Phvul.002G259000, Phvul.002G228900, Phvul.010G133800, Phvul.008G215500, Phvul.003G241800, Phvul.008G073600, Phvul.002G271300, Phvul.008G287800, Phvul.007G200000,
Phvul.007G045900, Phvul.002G134600, Phvul.009G019600, Phvul.001G044200, Phvul.006G181000, Phvul.008G255200, Phvul.009G236900, Phvul.001G056400, Phvul.006G142100, Phvul.009G096500, Phvul.006G157700, Phvul.002G283500, Phvul.009G106200, Phvul.001G019000, Phvul.009G053400, Phvul.007G191000, Phvul.001G041800, Phvul.001G183000, Phvul.008G061200, Phvul.008G185700, Phvul.008G139600, Phvul.004G074400, Phvul.002G176800, Phvul.003G284000, Phvul.001G184900,
Phvul.007G259300, Phvul.003G033700, Phvul.008G117700, Phvul.001G129500, Phvul.010G142800, Phvul.010G142900, Phvul.008G287600, Phvul.002G224500, Phvul.006G216200, Phvul.008G192100, Phvul.006G049300, Phvul.009G177600, Phvul.010G055100, Phvul.003G039200, Phvul.003G120200, Phvul.011G114000, Phvul.005G165900, Phvul.003G084600, Phvul.004G127600, Phvul.008G284400, Phvul.003G097800, Phvul.009G141400, Phvul.009G088000, Phvul.001G040400, Phvul.008G181000,
Phvul.007G253300, Phvul.009G085200, Phvul.007G077500, Phvul.005G055700, Phvul.010G133400, Phvul.010G108400, Phvul.001G162700, Phvul.006G150000, Phvul.007G279000, Phvul.010G090700, Phvul.008G208300, Phvul.010G013200, Phvul.004G149600, Phvul.005G118800, Phvul.009G145500, Phvul.002G039100, Phvul.008G058900, Phvul.011G118300, Phvul.010G115600, Phvul.003G241900, Phvul.009G255800, Phvul.007G109000, Phvul.003G047800, Phvul.010G071300, Phvul.007G210400,
Phvul.011G206400, Phvul.003G131000, Phvul.004G034700, Phvul.009G228200, Phvul.004G057200, Phvul.002G102900, Phvul.011G074300, Phvul.010G058400, Phvul.002G221900, Phvul.003G275800, Phvul.008G242700, Phvul.006G112000, Phvul.009G143500, Phvul.008G061300, Phvul.005G137400, Phvul.007G039500, Phvul.001G115100, Phvul.006G041700, Phvul.008G069500, Phvul.005G019200, Phvul.007G153500, Phvul.010G098500, Phvul.011G111200, Phvul.004G050600, Phvul.009G148200,
Phvul.001G137900, Phvul.005G183500, Phvul.010G082800, Phvul.007G187800, Phvul.003G140300, Phvul.011G103800, Phvul.009G176600, Phvul.008G262100, Phvul.010G059100, Phvul.004G157600, Phvul.011G205100, Phvul.002G068900, Phvul.006G029500, Phvul.009G046300, Phvul.002G303700, Phvul.002G118500, Phvul.005G153000, Phvul.006G093600, Phvul.010G015000, Phvul.010G116000, Phvul.003G067800, Phvul.006G039500, Phvul.008G186600, Phvul.001G002000, Phvul.001G023000,
Phvul.010G146300, Phvul.011G150700, Phvul.001G089700, Phvul.002G229800, Phvul.009G003100, Phvul.009G190300, Phvul.002G247800, Phvul.011G134200, Phvul.002G293700, Phvul.004G170800, Phvul.010G016900, Phvul.009G126100, Phvul.008G206000, Phvul.005G043100, Phvul.004G125500, Phvul.005G034700, Phvul.003G032900, Phvul.009G180300, Phvul.007G095600, Phvul.011G036500, Phvul.004G067300, Phvul.005G074700, Phvul.002G093700, Phvul.009G214500, Phvul.008G196900,
Phvul.006G133500, Phvul.008G072000, Phvul.001G186800, Phvul.005G162300, Phvul.009G199900, Phvul.004G023300, Phvul.007G115300, Phvul.005G125500, Phvul.001G129200, Phvul.005G161100, Phvul.008G157800, Phvul.003G148200, Phvul.009G053700, Phvul.002G179600, Phvul.007G130300, Phvul.008G172900, Phvul.008G277800, Phvul.008G061000, Phvul.004G077900, Phvul.007G161400, Phvul.007G133300, Phvul.010G133100, Phvul.009G248800, Phvul.009G095900, Phvul.003G099900,
Phvul.006G164000, Phvul.001G113400, Phvul.008G039600, Phvul.006G097500, Phvul.007G176800, Phvul.010G147000, Phvul.007G055200, Phvul.008G018400, Phvul.002G268800, Phvul.005G094000, Phvul.009G108500, Phvul.007G240200, Phvul.005G148300, Phvul.003G182900, Phvul.009G143400, Phvul.002G021700, Phvul.001G151000, Phvul.003G254500, Phvul.001G210500, Phvul.006G192300, Phvul.001G252300, Phvul.006G208500, Phvul.002G244000, Phvul.007G266500, Phvul.007G112100,
Phvul.005G174800, Phvul.009G180400, Phvul.002G087600, Phvul.005G148000, Phvul.009G134400, Phvul.005G058100, Phvul.002G302200, Phvul.005G015900, Phvul.001G177500, Phvul.008G238100, Phvul.007G278100, Phvul.003G150900, Phvul.003G048400, Phvul.011G203500, Phvul.010G006100, Phvul.005G113900, Phvul.007G240600, Phvul.004G079100, Phvul.001G133400, Phvul.007G195100, Phvul.011G093600, Phvul.011G121300, Phvul.007G080900, Phvul.011G173000, Phvul.003G157500,
Phvul.003G255200, Phvul.006G198500, Phvul.009G246900, Phvul.006G188400, Phvul.004G053800, Phvul.006G124600, Phvul.009G164700, Phvul.005G048800, Phvul.007G003000, Phvul.001G228100, Phvul.003G139000, Phvul.008G158500, Phvul.001G175300, Phvul.003G285500, Phvul.002G223400, Phvul.004G062500, Phvul.011G132200, Phvul.007G056300, Phvul.001G129900, Phvul.003G226800, Phvul.006G186300, Phvul.009G181700, Phvul.001G255800, Phvul.008G263200, Phvul.009G099000,
Phvul.007G138600, Phvul.005G094100, Phvul.003G005500, Phvul.003G230700, Phvul.011G184900, Phvul.006G062300, Phvul.006G087600, Phvul.009G008400, Phvul.002G240200, Phvul.007G199200, Phvul.002G176100, Phvul.001G049600, Phvul.009G246000, Phvul.005G168800, Phvul.011G089700, Phvul.003G045200, Phvul.011G172200, Phvul.001G234200, Phvul.011G068500, Phvul.007G170600, Phvul.002G223600, Phvul.002G018300, Phvul.004G022700, Phvul.003G009800, Phvul.007G118600,
Phvul.008G244800, Phvul.008G262800, Phvul.008G219800, Phvul.006G088600, Phvul.007G204800, Phvul.004G166500, Phvul.007G193800, Phvul.007G028300, Phvul.011G179200, Phvul.008G017800, Phvul.002G330600, Phvul.003G143000, Phvul.002G026100, Phvul.003G287900, Phvul.002G019900, Phvul.006G073600, Phvul.003G114000, Phvul.002G009400, Phvul.011G090600, Phvul.007G022800, Phvul.006G077700, Phvul.006G002400, Phvul.002G185800, Phvul.007G114100, Phvul.004G121100,
Phvul.011G113300, Phvul.001G013100, Phvul.001G118900, Phvul.003G007300, Phvul.007G190600, Phvul.008G090000, Phvul.007G077200, Phvul.005G064700, Phvul.008G115600, Phvul.007G267800, Phvul.005G181600, Phvul.010G022100, Phvul.011G139100, Phvul.010G015500, Phvul.011G161900, Phvul.009G077300, Phvul.006G096900, Phvul.010G108500, Phvul.001G019600, Phvul.002G028800, Phvul.003G264500, Phvul.004G114800, Phvul.005G065200, Phvul.007G136300, Phvul.006G137100,
Phvul.004G002100, Phvul.011G142000, Phvul.007G087800, Phvul.002G016400, Phvul.008G278700, Phvul.005G122900, Phvul.001G110700, Phvul.005G071300, Phvul.002G059900, Phvul.009G049800, Phvul.009G116900, Phvul.008G213900, Phvul.008G182400, Phvul.006G070400, Phvul.009G038200, Phvul.006G152800, Phvul.002G262900, Phvul.006G136600, Phvul.002G195700, Phvul.002G014500, Phvul.005G181700, Phvul.003G244300, Phvul.011G084200, Phvul.010G003100, Phvul.003G278500,
Phvul.007G173700, Phvul.007G049200, Phvul.011G050700, Phvul.009G090900, Phvul.009G045200, Phvul.003G293000, Phvul.005G034400, Phvul.005G140000, Phvul.006G037600, Phvul.003G046200, Phvul.005G141300, Phvul.007G148700, Phvul.009G057400, Phvul.006G067700, Phvul.004G132800, Phvul.002G249600, Phvul.005G142400, Phvul.010G114800, Phvul.002G220600, Phvul.010G119300, Phvul.009G101200, Phvul.001G172000, Phvul.003G160200, Phvul.011G038300, Phvul.003G064400,
Phvul.004G091700, Phvul.002G078900, Phvul.002G249400, Phvul.003G024200, Phvul.009G248700, Phvul.008G254600, Phvul.001G142300, Phvul.002G210400, Phvul.003G035000, Phvul.005G180600, Phvul.003G099500, Phvul.001G096300, Phvul.005G179000, Phvul.004G066100, Phvul.007G198300, Phvul.006G197600, Phvul.008G206100, Phvul.010G118700, Phvul.004G178600, Phvul.002G094400, Phvul.007G140500, Phvul.003G122300, Phvul.011G050600, Phvul.007G017700, Phvul.008G069800,
Phvul.007G089000, Phvul.010G006400, Phvul.008G222400, Phvul.002G046900, Phvul.003G080900, Phvul.009G156800, Phvul.005G000400, Phvul.007G053100, Phvul.009G233900, Phvul.006G076800, Phvul.001G079100, Phvul.002G097500, Phvul.009G147900, Phvul.004G007000, Phvul.006G118200, Phvul.009G019500, Phvul.001G036600, Phvul.003G156700, Phvul.008G231100, Phvul.006G096100, Phvul.007G217700, Phvul.007G154700, Phvul.011G161400, Phvul.006G011900, Phvul.007G043500,
Phvul.007G055100, Phvul.005G143200, Phvul.006G128600, Phvul.007G202100, Phvul.007G233700, Phvul.003G238600, Phvul.008G127000, Phvul.008G121100, Phvul.004G087200, Phvul.008G066900, Phvul.003G094300, Phvul.002G225400, Phvul.011G152800, Phvul.011G155900, Phvul.005G001300, Phvul.008G053700, Phvul.010G153000, Phvul.008G035500, Phvul.002G066300, Phvul.004G060300, Phvul.011G094700, Phvul.007G252700, Phvul.005G092400, Phvul.011G144000, Phvul.010G113500,
Phvul.001G227800, Phvul.009G244600, Phvul.004G148500, Phvul.009G061500, Phvul.006G157900, Phvul.007G006800, Phvul.011G204700, Phvul.003G063900, Phvul.005G096900, Phvul.001G184800, Phvul.009G185900, Phvul.004G162400, Phvul.004G150700, Phvul.009G141100, Phvul.004G161400, Phvul.002G280500, Phvul.007G053400, Phvul.002G192300, Phvul.008G082200, Phvul.002G231100, Phvul.009G104500, Phvul.008G043700, Phvul.003G055900, Phvul.008G025400, Phvul.008G034500,
Phvul.003G252800, Phvul.003G053500, Phvul.003G045900, Phvul.001G161900, Phvul.005G102200, Phvul.001G031200, Phvul.009G089200, Phvul.002G309300, Phvul.001G257600, Phvul.003G164600, Phvul.011G197100, Phvul.011G120500, Phvul.008G123300, Phvul.009G228900, Phvul.003G003800, Phvul.002G239200, Phvul.003G086000, Phvul.007G119100, Phvul.007G071500, Phvul.005G085000, Phvul.003G045800, Phvul.011G104500, Phvul.009G246800, Phvul.007G278200, Phvul.001G058900,
Phvul.004G116100, Phvul.002G174100, Phvul.003G146300, Phvul.006G100000, Phvul.005G034000, Phvul.001G085300, Phvul.002G170600, Phvul.007G233200, Phvul.008G094400, Phvul.003G039600, Phvul.007G052500, Phvul.008G230000, Phvul.003G031300, Phvul.005G142300, Phvul.009G020000, Phvul.006G042200, Phvul.009G208200, Phvul.008G020300, Phvul.006G188700, Phvul.006G156100, Phvul.010G005500, Phvul.002G016500, Phvul.006G023000, Phvul.011G099300, Phvul.002G170100,
Phvul.005G164800, Phvul.006G103600, Phvul.009G044300, Phvul.001G061900, Phvul.007G192900, Phvul.005G022200, Phvul.010G109600, Phvul.002G109700
